# Chloroalkane and chloroalkene degradation - Qipengyuania xiapuensis
KEGG pathway qxi00625
Organism: Qipengyuania xiapuensis (Prokaryotes > Bacteria > Alphaproteobacteria > Qipengyuania)
Genes are placed on KEGG's reference pathway by orthology. The organism may not use every step.
Only part of this genome's gene assignments is listed here.
Class: Metabolism > Xenobiotics biodegradation and metabolism

Reactions
* 1,2-Dichloroethane => 2-Chloroethanol. 1,2-Dichloroethane + H2O <=> 2-Chloroethanol + Hydrochloric acid (R05284, EC 3.8.1.5). Catalysed by haloalkane dehalogenase: K3162_01280.
* trans-1,3-Dichloropropene => trans-3-Chloro-2-propene-1-ol. trans-1,3-Dichloropropene + H2O <=> trans-3-Chloro-2-propene-1-ol + Hydrochloric acid (R05367, EC 3.8.1.5). Catalysed by haloalkane dehalogenase: K3162_01280.
* trans-3-Chloro-2-propene-1-ol => trans-3-Chloroallyl aldehyde. trans-3-Chloro-2-propene-1-ol + NAD+ <=> trans-3-Chloroallyl aldehyde + NADH + H+ (R05233, EC 1.1.1.1). Catalysed by S-(hydroxymethyl)glutathione dehydrogenase / alcohol dehydrogenase: K3162_06880.
* cis-1,3-Dichloropropene => cis-3-Chloro-2-propene-1-ol. cis-1,3-Dichloropropene + H2O <=> cis-3-Chloro-2-propene-1-ol + Hydrochloric acid (R05368, EC 3.8.1.5). Catalysed by haloalkane dehalogenase: K3162_01280.
* cis-3-Chloro-2-propene-1-ol => cis-3-Chloroallyl aldehyde. cis-3-Chloro-2-propene-1-ol + NAD+ <=> cis-3-Chloroallyl aldehyde + NADH + H+ (R05234, EC 1.1.1.1). Catalysed by S-(hydroxymethyl)glutathione dehydrogenase / alcohol dehydrogenase: K3162_06880.
